Entner-Doudoroff pathway in Roseinatronobacter thiooxidans

Class: Carbohydrate metabolism. Proteins placed by automatic annotation (unreviewed entries).

Member: phosphogluconate dehydratase (EC 4.2.1.12). Genes: edd (LY56_00990, A0A2W7QF12)
  6-phospho-D-gluconate = 2-dehydro-3-deoxy-6-phospho-D-gluconate + H2O [RHEA:17277]
